EMBL GEMs Halomonas lutea DSM 23508: 4 hydroxyphenylacetate catabolism
Organism: Halomonas lutea DSM 23508
7 reactions and 4 genes.
The model file names no subsystems; reactions are grouped by the subsystem or pathway that their identifiers have in BiGG, VMH, KEGG or MetaCyc, so a group may be only a fragment of its pathway.

1. 4 hydroxyphenylacetate 3 monooxygenase FADH2 (4HOXPACMOF), EC 1.14.14.9
   FADH2 + O2 + 4-Hydroxyphenylacetate -> FAD + H2O + 3-4-Dihydroxyphenylacetate  (cytosol)
   Genes: WP_019019138.1

2. 3 4 dihydroxyphenylacetate 2 3 dioxygenase (DHPDO), EC 1.13.11.15
   O2 + 3-4-Dihydroxyphenylacetate -> H+ + 2-Hydroxy-5-carboxymethylmuconate-Semialdehyde  (cytosol)
   Genes: WP_019019773.1

3. 4 carboxy 2 hydroxymuconate 6 semialdehyde dehydrogenase (CMCMSAD), EC 1.2.1.60
   H2O + NAD+ + 2-Hydroxy-5-carboxymethylmuconate-Semialdehyde -> 2 H+ + NADH + 5-Carboxymethyl-2-hydroxymuconate  (cytosol)

4. 4 hydroxyphenylacetate 3 monooxygenase nadh (HPA3MO), EC 1.14.14.9
   H+ + NADH + O2 + 4-Hydroxyphenylacetate -> H2O + NAD+ + 3-4-Dihydroxyphenylacetate  (cytosol)
   Genes: WP_019019138.1

5. 5 carboxy 2 oxohept 3 enedioate decarboxylation (OPTCCL)
   H+ + 5-Carboxy-2-oxohept-3-enedioate -> CO2 + 2-Hydroxyhepta-2-4-dienedioate  (cytosol)
   Genes: WP_019017535.1

6. 2hh24dd hydratase (2HH24DDH)
   H2O + 2-Hydroxyhepta-2-4-dienedioate -> 4-Hydroxy-2-ketopimelate  (cytosol)

7. 4h2kpi Lyase (4H2KPILY), EC 4.1.2.52
   4-Hydroxy-2-ketopimelate -> Pyruvate + Succinic semialdehyde  (cytosol)
   Genes: WP_019019685.1

Genes: WP_019019685.1, WP_019019138.1, WP_019019773.1, WP_019017535.1